Ubiquinone and other terpenoid-quinone biosynthesis in Aquipseudomonas alcaligenes
Subsystem of KBase model GCF_001597285.1, a genome-scale metabolic model of Aquipseudomonas alcaligenes. It holds 15 reactions and 16 genes.
The model file names no subsystems; reactions are grouped by the subsystem or pathway that their identifiers have in BiGG, VMH, KEGG or MetaCyc, so a group may be only a fragment of its pathway.

reaction | equation | compartment | EC | gene rule | PMID
L-Tyrosine:2-oxoglutarate aminotransferase | 2-Oxoglutarate + L-Tyrosine <=> L-Glutamate + p-hydroxyphenylpyruvate | cytosol | 2.6.1.1, 2.6.1.5, 2.6.1.57 | (A0T30_RS00965 and mapR [A0T30_RS14915] and pdxR [A0T30_RS01335] and A0T30_RS14760 and A0T30_RS12835 and A0T30_RS03840) or A0T30_RS09330 or (hisC [A0T30_RS15200] and hisC [A0T30_RS05695]) | -
4-Hydroxyphenylpyruvate:oxygen oxidoreductase (hydroxylating,decarboxylating) | O2 + p-hydroxyphenylpyruvate <=> CO2 + Homogentisate | cytosol | 1.13.11.27 | hppD [A0T30_RS14905] | -
chorismate pyruvate-lyase (4-hydroxybenzoate-forming) | Chorismate => Pyruvate + 4-Hydroxybenzoate | cytosol | 4.1.3.40 | A0T30_RS01145 | -
solanesyl-diphosphate:4-hydroxybenzoate nonaprenyltransferase | 4-Hydroxybenzoate + Solanesyl diphosphate <=> PPi + H+ + Nonaprenyl-4-hydroxybenzoate | cytosol | 2.5.1.39 | ubiA [A0T30_RS01150] | -
all-trans-octaprenyl-diphosphate:4-hydroxybenzoate 3-octaprenyltransferase | 4-Hydroxybenzoate + Farnesylfarnesylgeraniol => PPi + H+ + 3-Octaprenyl-4-hydroxybenzoate | cytosol | 2.5.1.-, 2.5.1.39 | ubiA [A0T30_RS01150] | -
3-octaprenyl-4-hydroxybenzoate carboxy-lyase | H+ + 3-Octaprenyl-4-hydroxybenzoate => CO2 + 2-Octaprenylphenol | cytosol | 4.1.1.- | ubiD [A0T30_RS03205] or ubiX [A0T30_RS04985] | -
rxn03394 | NADPH + O2 + H+ + 2-Octaprenylphenol => H2O + NADP + 2-Octaprenyl-6-hydroxyphenol | cytosol | 1.14.13.- | ubiB [A0T30_RS04260] | -
S-adenosyl-L-methionine:3-(all-trans-octaprenyl)benzene-1,2-diol 2-O-methyltransferase | S-Adenosyl-L-methionine + 2-Octaprenyl-6-hydroxyphenol <=> S-Adenosyl-homocysteine + H+ + 2-Octaprenyl-6-methoxyphenol | cytosol | 2.1.1.222 | ubiG [A0T30_RS15230] | -
3-demethylubiquinone-9 3-o-methyltransferase | S-Adenosyl-L-methionine + 2-Octaprenyl-3-methyl-5-hydroxy-6-methoxy-1,4-benzoquinone <=> S-Adenosyl-homocysteine + H+ + Ubiquinone-8 | cytosol | 2.1.1.64 | ubiG [A0T30_RS15230] | -
rxn03397_c0 | S-Adenosyl-L-methionine + 2-Octaprenyl-6-methoxy-1,4-benzoquinone => S-Adenosyl-homocysteine + H+ + 2-Octaprenyl-3-methyl-6-methoxy-1,4-benzoquinone | cytosol | 2.1.1.201 | - | -
2-Octaprenyl-3-methyl-6-methoxy-1,4-benzoquinone ,NADPH2:oxygen oxidoreductase | NADPH + O2 + H+ + 2-Octaprenyl-3-methyl-6-methoxy-1,4-benzoquinone => H2O + NADP + 2-Octaprenyl-3-methyl-5-hydroxy-6-methoxy-1,4-benzoquinone | cytosol | 1.14.13.- | A0T30_RS03290 | -
(1R,6R)-6-hydroxy-2-succinylcyclohexa-2,4-diene-1-carboxylate hydrolyase (2-succinylbenzoate-forming) | SHCHC => H2O + Succinylbenzoate | cytosol | 4.2.1.113 | - | -
O-Succinylbenzoate:CoA ligase (AMP-forming) | ATP + CoA + Succinylbenzoate => PPi + AMP + H+ + Succinylbenzoyl-CoA | cytosol | 6.2.1.26 | - | -
O-Succinylbenzoyl-CoA 1,4-dihydroxy-2-naphthoate-lyase | Succinylbenzoyl-CoA => CoA + 1-4-Dihydroxy-2-naphthoate | cytosol | 4.1.3.36 | - | -
Chorismate hydroxymutase | Chorismate => Isochorismate | cytosol | 5.4.4.2, 5.4.99.6 | - | -

Genes: ubiG, ubiA, A0T30_RS00965, mapR, pdxR, A0T30_RS14760, A0T30_RS12835, A0T30_RS03840, A0T30_RS09330, hisC, A0T30_RS01145, A0T30_RS03290, hppD, ubiD, ubiX, ubiB